glutathione biosynthesis

Organism: Oryza sativa japonica Nipponbare
Source: RiceCyc 3.0 (computationally predicted pathway/genome database)

Identifier: GLUTATHIONESYN-PWY
Pathway class: Reductant Biosynthesis
Part of: γ-glutamyl cycle
Expected taxonomic range: Bacteria; Eukaryota

Reactions in order:
1. L-cysteine + L-glutamate + ATP => L-γ-glutamylcysteine + phosphate + ADP (EC 6.3.2.2; GLUTCYSLIG-RXN)
   enzyme: glutamate-cysteine ligase, encoded by LOC_Os07g27790.1 (LOC_OS07G27790.1), LOC_Os05g03820.1 (LOC_OS05G03820.1)
2. glycine + L-γ-glutamylcysteine + ATP => glutathione + phosphate + ADP (EC 6.3.2.3; GLUTATHIONE-SYN-RXN)
   enzyme: glutathione synthase, encoded by LOC_Os12g16200.1 (LOC_OS12G16200.1), LOC_Os12g34380.1 (LOC_OS12G34380.1), LOC_Os11g42350.1 (LOC_OS11G42350.1)

Genes (5): LOC_Os07g27790.1, LOC_Os05g03820.1, LOC_Os12g16200.1, LOC_Os12g34380.1, LOC_Os11g42350.1
